# Arginine biosynthesis - Idiomarina abyssalis
KEGG pathway iab00220
Organism: Idiomarina abyssalis (Prokaryotes > Bacteria > other Gammaproteobacteria > Idiomarina)
Derived from the reference map by orthology, which does not show that the pathway is active here.
Class: Metabolism > Amino acid metabolism

[Ornithine biosynthesis, glutamate => ornithine (module M00028, complete in this genome)]
Step 1: L-Glutamate => N-Acetyl-L-glutamate. Acetyl-CoA + L-Glutamate <=> CoA + N-Acetyl-L-glutamate (R00259, EC 2.3.1.1). Catalysed by argininosuccinate lyase / amino-acid N-acetyltransferase: argH (K5X84_02835).
Step 2: N-Acetyl-L-glutamate => N-Acetyl-L-glutamate 5-phosphate. ATP + N-Acetyl-L-glutamate <=> ADP + N-Acetyl-L-glutamate 5-phosphate (R02649, EC 2.7.2.8). Catalysed by acetylglutamate kinase: argB (K5X84_02820).
Step 3: N-Acetyl-L-glutamate 5-phosphate => N-Acetyl-L-glutamate 5-semialdehyde. N-Acetyl-L-glutamate 5-semialdehyde + Orthophosphate + NADP+ <=> N-Acetyl-L-glutamate 5-phosphate + NADPH + H+ (R03443, EC 1.2.1.38). Catalysed by N-acetyl-gamma-glutamyl-phosphate reductase: argC (K5X84_02815).
Step 4: N-Acetyl-L-glutamate 5-semialdehyde => N-Acetylornithine. N-Acetylornithine + 2-Oxoglutarate <=> N-Acetyl-L-glutamate 5-semialdehyde + L-Glutamate (R02283, EC 2.6.1.11). Catalysed by acetylornithine/N-succinyldiaminopimelate aminotransferase: K5X84_11015.
Step 5: N-Acetylornithine => L-Ornithine. N-Acetylornithine + H2O <=> Acetate + L-Ornithine (R00669, EC 3.5.1.16). Catalysed by acetylornithine deacetylase: argE (K5X84_02810).

[Arginine biosynthesis, ornithine => arginine (module M00844, complete in this genome)]
Step 1: Carbamoyl phosphate + L-Ornithine => L-Citrulline. Carbamoyl phosphate + L-Ornithine <=> Orthophosphate + L-Citrulline (R01398, EC 2.1.3.3). Catalysed by ornithine carbamoyltransferase: K5X84_02825.
Step 2: L-Citrulline + L-Aspartate => N-(L-Arginino)succinate. ATP + L-Citrulline + L-Aspartate <=> AMP + Diphosphate + N-(L-Arginino)succinate (R01954, EC 6.3.4.5). Catalysed by argininosuccinate synthase: K5X84_02830.
Step 3: N-(L-Arginino)succinate => L-Arginine + Fumarate. N-(L-Arginino)succinate <=> Fumarate + L-Arginine (R01086, EC 4.3.2.1). Catalysed by argininosuccinate lyase / amino-acid N-acetyltransferase: argH.

[Ornithine-ammonia cycle (module M00978, partly present)]
Step 1: Ammonia => L-Glutamine. ATP + L-Glutamate + Ammonia <=> ADP + Orthophosphate + L-Glutamine (R00253, EC 6.3.1.2). Catalysed by glutamine synthetase: glnA (K5X84_11595).
Step 2: L-Glutamine => Carbamoyl phosphate. 2 ATP + L-Glutamine + HCO3- + H2O <=> 2 ADP + Orthophosphate + L-Glutamate + Carbamoyl phosphate (R00575, EC 6.3.5.5). Catalysed by carbamoyl-phosphate synthase large subunit: carB (K5X84_04275); carbamoyl-phosphate synthase small subunit: carA (K5X84_04270).
Step 3: Carbamoyl phosphate => L-Citrulline. Reaction R01398 (K5X84_02825), as in step 1 of module M00844.
Step 4: L-Citrulline => N-(L-Arginino)succinate. Reaction R01954 (K5X84_02830), as in step 2 of module M00844.
Step 5: N-(L-Arginino)succinate => L-Arginine. Reaction R01086 (argH), as in step 3 of module M00844.
Step 6: L-Arginine => CO2 + Ammonia. Reaction R13308. No gene is listed for this step.

[Further reactions]
* N-Acetyl-L-citrulline => L-Citrulline. N-Acetyl-L-citrulline + H2O <=> Acetate + L-Citrulline (R09107, EC 3.5.1.16). Catalysed by acetylornithine deacetylase: argE.
* L-Glutamate <=> Ammonia. L-Glutamate + NAD+ + H2O <=> 2-Oxoglutarate + Ammonia + NADH + H+ (R00243, EC 1.4.1.2). Catalysed by glutamate dehydrogenase: K5X84_06310.
* L-Glutamate <=> Ammonia. L-Glutamate + NADP+ + H2O <=> 2-Oxoglutarate + Ammonia + NADPH + H+ (R00248, EC 1.4.1.4). Catalysed by glutamate dehydrogenase (NADP+): gdhA (K5X84_11105).
* L-Glutamine => Ammonia. L-Glutamine + H2O <=> L-Glutamate + Ammonia (R00256, EC 3.5.1.2, 6.3.5.5). Catalysed by glutaminase: glsA (K5X84_01620); carbamoyl-phosphate synthase large subunit: carB; carbamoyl-phosphate synthase small subunit: carA.
* 2-Oxoglutarate => L-Glutamate. L-Aspartate + 2-Oxoglutarate <=> Oxaloacetate + L-Glutamate (R00355, EC 2.6.1.1). Catalysed by aspartate aminotransferase: K5X84_08465.

[Compounds on the reference map, across all species]
CO2; Ammonia; L-Glutamate; 2-Oxoglutarate; L-Aspartate; L-Arginine; L-Glutamine; L-Ornithine; Urea; Fumarate; Carbamoyl phosphate; L-Citrulline; N-Acetylornithine; N-Acetyl-L-glutamate; Urea-1-carboxylate; N-Acetyl-L-glutamate 5-semialdehyde; N-(L-Arginino)succinate; N-Acetyl-L-glutamate 5-phosphate; N-Acetyl-L-citrulline; LysW-L-glutamate; LysW-L-glutamyl 5-phosphate; LysW-L-glutamate 5-semialdehyde; LysW-L-ornithine

[Modules complete in this genome]
* Ornithine biosynthesis, glutamate => ornithine (M00028)
* Arginine biosynthesis, ornithine => arginine (M00844)

[Related pathways]
* Citrate cycle (TCA cycle); Pyrimidine metabolism; Alanine, aspartate and glutamate metabolism; Arginine and proline metabolism; D-Amino acid metabolism; Nitrogen metabolism
